Pathway: ABC transporters - Pseudomonas coronafaciens pv. oryzae
KEGG pathway pcof02010
Organism: Pseudomonas coronafaciens pv. oryzae (Prokaryotes > Bacteria > other Gammaproteobacteria > Pseudomonas)
Derived from the reference map by orthology, which does not show that the pathway is active here.
Class: Environmental Information Processing > Membrane transport

The ATP-binding cassette (ABC) transporters form one of the largest known protein families, and are widespread in bacteria, archaea, and eukaryotes. They couple ATP hydrolysis to active transport of a wide variety of substrates such as ions, sugars, lipids, sterols, peptides, proteins, and drugs. The structure of a prokaryotic ABC transporter usually consists of three components; typically two integral membrane proteins each having six transmembrane segments, two peripheral proteins that bind and hydrolyze ATP, and a periplasmic (or lipoprotein) substrate-binding protein. Many of the genes for the three components form operons as in fact observed in many bacterial and archaeal genomes. On the other hand, in a typical eukaryotic ABC transporter, the membrane spanning protein and the ATP-binding protein are fused, forming a multi-domain protein with the membrane-spanning domain (MSD) and the nucleotide-binding domain (NBD).

## Interactions and regulation (reference wiring, genes placed by orthology)
Key: -> activation, -| inhibition, => induced expression, =| repressed expression, --- binding, -+- dissociation, ..> indirect effect, -/- lost interaction, ... state change.
Sulfate/Thiosulfate is linked to the complex of cysA + cysW + cysT + POR16_15465 [cysP] (relation type not given)
Orthophosphate is linked to the complex of pstB/POR16_24790 [pstB] + pstA + pstC/POR16_24800 [pstC] + pstS/POR16_11775 [pstS] (relation type not given)
L-Lysine/L-Arginine/L-Ornithine is linked to the complex of POR16_05950 [hisQ] + POR16_05945 [hisM] + POR16_05935 [hisP] (relation type not given)
Orthophosphoric monoester is linked to the complex of phnC/POR16_21175 [phnC] + phnE/POR16_21180 [phnE] + phnD/POR16_21170 [phnD] (relation type not given)
L-Histidine is linked to the complex of POR16_05935 [hisP] + POR16_05950 [hisQ] + POR16_05945 [hisM] + POR16_05955 [hisJ] (relation type not given)
Alkanesulfonate is linked to the complex of ssuB/POR16_01390 [ssuB]/POR16_11975 [ssuB] + ssuC/POR16_01395 [ssuC]/POR16_11980 [ssuC] + POR16_01400 [ssuA] group (POR16_01400 [ssuA], POR16_11985 [ssuA], POR16_23730 [ssuA], POR16_23980 [ssuA]) (relation type not given)
L-Glutamate/L-Aspartate is linked to the complex of POR16_05775 [gltL] + POR16_05785 [gltJ] + POR16_05780 [gltK] + POR16_05790 [gltI] (relation type not given)
Fe3+ is linked to the complex of POR16_05820 [afuC] + POR16_00885 [afuB] + POR16_00880 [afuA] (relation type not given)
Molybdate is linked to the complex of modC + modB + modA/POR16_14360 [modA] (relation type not given)
L-Cystine is linked to the complex of yecC + tcyL + tcyJ (relation type not given)
L-Amino acid is linked to the complex of POR16_18865 [aapP] + POR16_18870 [aapM] + POR16_18875 [aapQ] + POR16_18880 [aapJ] (relation type not given)
Putrescine is linked to the complex of POR16_23910 [potI] + potA + POR16_11970 [potF] group (POR16_11970 [potF], POR16_23925 [potF], POR16_23930 [potF], POR16_25950 [potF]) + POR16_23915 [potH] (relation type not given)
L-Arginine/L-Ornithine is linked to the complex of POR16_07420 [aotP] + POR16_07405 [aotQ] + POR16_07410 [aotM] + POR16_07400 [aotJ] (relation type not given)
Maltose/Maltodextrin is linked to ugpC (relation type not given)
Betaine/Choline/L-Proline is linked to the complex of choV/POR16_23770 [proV] + choW/POR16_23765 [proW] + choX group (choX, POR16_06410 [proX], POR16_06510 [proX], POR16_23760 [proX]) (relation type not given)
Betaine/Choline/L-Proline is linked to the complex of POR16_04040 [opuA] + POR16_04025 [opuBD]/POR16_04035 [opuBD] + POR16_04030 [opuC] (relation type not given)
Galactose oligosaccharide/Cyclomaltodextrin/Maltodextrin is linked to ugpC (relation type not given)
L-Lysine/L-Arginine/L-Ornithine is linked to the complex of POR16_24145 [putative lysine/arginine/ornithine/histidine/octopine transport system permease protein] + POR16_24135 [putative lysine/arginine/ornithine/histidine/octopine transport system ATP-binding protein] + POR16_24150 [putative lysine/arginine/ornithine/histidine/octopine transport system permease protein] + POR16_24140 [putative lysine/arginine/ornithine/histidine/octopine transport system substrate-binding protein] (relation type not given)
L-Valine/L-Leucine/L-Isoleucine is linked to the complex of POR16_02725 [livF]/POR16_06125 [livF] + livG/POR16_02720 [livG] + livM + livH/POR16_02710 [livH] + POR16_02705 [livK]/POR16_06145 [livK] (relation type not given)
Melibiose/Raffinose/Isomaltotriose is linked to ugpC (relation type not given)
Mannitol/D-Sorbitol is linked to the complex of ugpC + POR16_11585 [smoG] + POR16_11590 [smoF] + POR16_11595 [smoE]/POR16_23665 [smoE] (relation type not given)
D-Methionine is linked to the complex of POR16_01070 [metN]/POR16_01440 [metN] + metI + POR16_01080 [metQ]/POR16_01310 [metQ]/POR16_01445 [metQ] (relation type not given)
Urea is linked to the complex of urtE + urtD + urtC + urtB + urtA (relation type not given)
Sucrose/Maltose/alpha,alpha-Trehalose is linked to ugpC (relation type not given)
Dipeptide/Heme/5-Aminolevulinate is linked to the complex of POR16_04075 [dppF] + POR16_04080 [dppD] + POR16_04085 [dppC] + POR16_04090 [dppB] + POR16_00135 [dppA] group (POR16_00135 [dppA], POR16_04095 [dppA], POR16_04105 [dppA], POR16_04110 [dppA], POR16_04115 [dppA]) (relation type not given)
alpha,alpha-Trehalose/Maltose is linked to the complex of ugpC + POR16_00290 [thuG] + POR16_00295 [thuF] + POR16_00300 [thuE] (relation type not given)
Cellobiose is linked to ugpC (relation type not given)
alpha-1,5-L-Arabinobiose/alpha-1,5-L-Arabinotriose/alpha-1,5-L-Arabinotetraose is linked to ugpC (relation type not given)
Chitobiose is linked to ugpC (relation type not given)
Phospholipid is linked to the complex of POR16_04655 [mlaF] + mlaE + POR16_04670 [mlaC] + mlaD + POR16_04675 [mlaB] (relation type not given)
D-Glucose/D-Mannose is linked to the complex of ugpC + POR16_18685 [gtsC] + POR16_18690 [gtsB] + POR16_18695 [gtsA] (relation type not given)
Adenosine/Inosine/Uridine is linked to the complex of POR16_18400 [bmpA]/POR16_21365 [bmpA] + POR16_18410 [nupC]/POR16_21320 [nupC] + POR16_18425 [nupA]/POR16_21310 [nupA] + POR16_18405 [nupB]/POR16_21315 [nupB] (relation type not given)
L-Arabinose is linked to the complex of POR16_11225 [araG] + araH + POR16_11220 [araF] (relation type not given)
D-Xylose is linked to the complex of xylG + POR16_12970 [xylH] + xylF (relation type not given)
AI-2/D-Ribose/D-Xylose is linked to the complex of POR16_10250 [rbsA]/POR16_12930 [rbsA] + POR16_10255 [rbsC]/POR16_12920 [rbsC]/POR16_12925 [rbsC] + POR16_10245 [rbsB]/POR16_12935 [rbsB] (relation type not given)
Xylitol is linked to the complex of POR16_12120 [xltA] + POR16_12115 [xltB] + POR16_12110 [xltC] (relation type not given)
sn-Glycerol 3-phosphate is linked to the complex of ugpC + POR16_21860 [ugpE] + POR16_21855 [ugpA] + POR16_21850 [ugpB] (relation type not given)
myo-Inositol is linked to the complex of POR16_14875 [inositol transport system ATP-binding protein] + POR16_14870 [inositol transport system permease protein] + POR16_14880 [inositol transport system substrate-binding protein] (relation type not given)
Glycerol is linked to the complex of POR16_16040 [glpS] + POR16_16025 [glpQ] + POR16_16030 [glpP] + POR16_16015 [glpV] + POR16_16035 [glpT] (relation type not given)

## Genes
POR16_15465: sulfate ABC transporter substrate-binding protein [K02048]
POR16_00850: sulfate ABC transporter substrate-binding protein [K23163]
cysT (POR16_00855): sulfate ABC transporter permease subunit CysT [K02046]
cysW (POR16_00860): sulfate ABC transporter permease subunit CysW [K02047]
cysA (POR16_00865): sulfate ABC transporter ATP-binding protein [K02045; EC 7.3.2.3]
POR16_01400: sulfonate ABC transporter substrate-binding protein [K15553]
POR16_11985: aliphatic sulfonate ABC transporter substrate-binding protein [K15553]
POR16_23730: aliphatic sulfonate ABC transporter substrate-binding protein [K15553]
POR16_23980: aliphatic sulfonate ABC transporter substrate-binding protein [K15553]
POR16_01395: ABC transporter permease subunit [K15554]
POR16_11980: ABC transporter permease subunit [K15554]
ssuC (POR16_23975): aliphatic sulfonate ABC transporter permease SsuC [K15554]
POR16_01390: ATP-binding cassette domain-containing protein [K15555; EC 7.6.2.14]
POR16_11975: ATP-binding cassette domain-containing protein [K15555; EC 7.6.2.14]
ssuB (POR16_23970): aliphatic sulfonates ABC transporter ATP-binding protein [K15555; EC 7.6.2.14]
modA (POR16_12805): molybdate ABC transporter substrate-binding protein [K02020]
POR16_14360: extracellular solute-binding protein [K02020]
modB (POR16_12810): molybdate ABC transporter permease subunit [K02018]
modC (POR16_12815): molybdenum ABC transporter ATP-binding protein [K02017; EC 7.3.2.5]
POR16_00880: extracellular solute-binding protein [K02012]
POR16_00885: ABC transporter permease subunit [K02011]
POR16_05820: ATP-binding cassette domain-containing protein [K02010; EC 7.2.2.7]
POR16_11970: extracellular solute-binding protein [K11073]
POR16_23925: extracellular solute-binding protein [K11073]
POR16_23930: extracellular solute-binding protein [K11073]
POR16_25950: extracellular solute-binding protein [K11073]
POR16_23910: ABC transporter permease subunit [K11074]
POR16_23915: ABC transporter permease subunit [K11075]
potA (POR16_23920): polyamine ABC transporter ATP-binding protein [K11076; EC 7.6.2.16]
POR16_06410: ABC transporter substrate-binding protein [K02002]
POR16_06510: glycine/betaine ABC transporter substrate-binding protein [K02002]
choX (POR16_23190): choline ABC transporter substrate-binding protein [K02002]
POR16_23760: histidine ABC transporter substrate-binding protein [K02002]
choX (POR16_25545): choline ABC transporter substrate-binding protein [K02002]
choW (POR16_23195): choline ABC transporter permease subunit [K02001]
POR16_23765: ABC transporter permease subunit [K02001]
choV (POR16_23200): choline ABC transporter ATP-binding protein [K02000; EC 7.6.2.9]
POR16_23770: betaine/proline/choline family ABC transporter ATP-binding protein [K02000; EC 7.6.2.9]
POR16_04030: glycine/betaine ABC transporter substrate-binding protein [K05845]
POR16_04025: ABC transporter permease subunit [K05846]
POR16_04035: ABC transporter permease subunit [K05846]
POR16_04040: betaine/proline/choline family ABC transporter ATP-binding protein [K05847; EC 7.6.2.9]
ugpC (POR16_11580): sn-glycerol-3-phosphate ABC transporter ATP-binding protein UgpC [K10111; EC 7.5.2.-]
ugpC (POR16_18680): sn-glycerol-3-phosphate ABC transporter ATP-binding protein UgpC [K10112; EC 7.5.2.-]
POR16_11595: extracellular solute-binding protein [K10227]
POR16_23665: extracellular solute-binding protein [K10227]
POR16_11590: ABC transporter permease subunit [K10228]
POR16_11585: ABC transporter permease subunit [K10229]
POR16_00300: extracellular solute-binding protein [K10236]
POR16_00295: ABC transporter permease subunit [K10237]
POR16_00290: ABC transporter permease subunit [K10238]
POR16_04670: toluene tolerance protein [K07323]
mlaD (POR16_04665): outer membrane lipid asymmetry maintenance protein MlaD [K02067]
mlaE (POR16_04660): lipid asymmetry maintenance ABC transporter permease subunit MlaE [K02066]
POR16_04675: STAS domain-containing protein [K07122]
POR16_04655: ATP-binding cassette domain-containing protein [K02065]
POR16_18400: BMP family ABC transporter substrate-binding protein [K07335]
POR16_21365: BMP family ABC transporter substrate-binding protein [K07335]
POR16_18405: ABC transporter permease [K23535]
POR16_21315: ABC transporter permease [K23535]
POR16_18410: ABC transporter permease [K23536]
POR16_21320: ABC transporter permease [K23536]
POR16_18425: ATP-binding cassette domain-containing protein [K23537]
POR16_21310: ATP-binding cassette domain-containing protein [K23537]
POR16_18695: sugar ABC transporter substrate-binding protein [K17315]
POR16_18690: ABC transporter permease subunit [K17316]
POR16_18685: ABC transporter permease subunit [K17317]
POR16_10245: substrate-binding domain-containing protein [K10439]
POR16_12935: substrate-binding domain-containing protein [K10439]
POR16_10255: ABC transporter permease [K10440]
POR16_12920: ABC transporter permease [K10440]
POR16_12925: ABC transporter permease [K10440]
POR16_10250: ATP-binding cassette domain-containing protein [K10441; EC 7.5.2.7]
POR16_12930: ATP-binding cassette domain-containing protein [K10441; EC 7.5.2.7]
rbsD (POR16_10270): D-ribose pyranase [K06726; EC 5.4.99.62]
POR16_11220: substrate-binding domain-containing protein [K10537]
araH (POR16_11230): L-arabinose ABC transporter permease AraH [K10538]
POR16_11225: L-arabinose ABC transporter ATP-binding protein AraG [K10539; EC 7.5.2.12]
xylF (POR16_12960): D-xylose ABC transporter substrate-binding protein [K10543]
POR16_12970: sugar ABC transporter permease [K10544]
xylG (POR16_12965): D-xylose ABC transporter ATP-binding protein [K10545; EC 7.5.2.10]
POR16_12110: substrate-binding domain-containing protein [K17205]
POR16_12115: ABC transporter permease [K17206]
POR16_12120: ATP-binding cassette domain-containing protein [K17207]
POR16_14880: substrate-binding domain-containing protein [K17213]
POR16_14870: ABC transporter permease [K17214]
POR16_14875: ATP-binding cassette domain-containing protein [K17215]
POR16_16015: extracellular solute-binding protein [K17321]
POR16_16030: ABC transporter permease subunit [K17322]
POR16_16025: ABC transporter permease subunit [K17323]
POR16_16040: ATP-binding cassette domain-containing protein [K17324]
POR16_16035: ATP-binding cassette domain-containing protein [K17325]
POR16_21850: extracellular solute-binding protein [K05813]
POR16_21855: ABC transporter permease subunit [K05814]
POR16_21860: ABC transporter permease subunit [K05815]
ugpC (POR16_21865): sn-glycerol-3-phosphate ABC transporter ATP-binding protein UgpC [K05816; EC 7.6.2.10]
POR16_11775: OmpA family protein [K02040]
pstS (POR16_13890): phosphate ABC transporter substrate-binding protein PstS [K02040]
pstS (POR16_24805): phosphate ABC transporter substrate-binding protein PstS family protein [K02040]
pstC (POR16_13885): phosphate ABC transporter permease subunit PstC [K02037]
POR16_24800: ABC transporter permease subunit [K02037]
pstA (POR16_13880): phosphate ABC transporter permease PstA [K02038]
pstA (POR16_24795): phosphate ABC transporter permease PstA [K02038]
pstB (POR16_13875): phosphate ABC transporter ATP-binding protein PstB [K02036; EC 7.3.2.1]
POR16_24790: phosphate ABC transporter ATP-binding protein [K02036; EC 7.3.2.1]
phnD (POR16_10595): phosphonate ABC transporter substrate-binding protein [K02044]
POR16_21170: putative selenate ABC transporter substrate-binding protein [K02044]
phnE (POR16_10600): phosphonate ABC transporter, permease protein PhnE [K02042]
POR16_21180: ABC transporter permease subunit [K02042]
phnE (POR16_21185): phosphonate ABC transporter, permease protein PhnE [K02042]
phnC (POR16_10590): phosphonate ABC transporter ATP-binding protein [K02041; EC 7.3.2.2]
POR16_21175: ATP-binding cassette domain-containing protein [K02041; EC 7.3.2.2]
POR16_05945: ABC transporter permease subunit [K10015]
POR16_05950: ABC transporter permease subunit [K10016]
POR16_05935: ATP-binding cassette domain-containing protein [K10017; EC 7.4.2.1]
POR16_05955: transporter substrate-binding domain-containing protein [K10014]
POR16_05790: glutamate/aspartate ABC transporter substrate-binding protein [K10001]
POR16_05780: ABC transporter permease subunit [K10002]
POR16_05785: ABC transporter permease subunit [K10003]
POR16_05775: ATP-binding cassette domain-containing protein [K10004; EC 7.4.2.1]
POR16_18880: transporter substrate-binding domain-containing protein [K09969]
POR16_18875: ABC transporter permease subunit [K09970]
POR16_18870: ABC transporter permease subunit [K09971]
POR16_18865: ATP-binding cassette domain-containing protein [K09972; EC 7.4.2.1]
tcyJ (POR16_01480): cystine ABC transporter substrate-binding protein [K02424]
tcyL (POR16_01475): cystine ABC transporter permease [K10009]
yecC (POR16_01470): L-cystine ABC transporter ATP-binding protein YecC [K10010; EC 7.4.2.1]
POR16_07400: transporter substrate-binding domain-containing protein [K10022]
POR16_07410: ABC transporter permease subunit [K10023]
POR16_07405: ABC transporter permease subunit [K10024]
POR16_07420: ATP-binding cassette domain-containing protein [K10025; EC 7.4.2.1]
POR16_24140: transporter substrate-binding domain-containing protein [K23055]
POR16_24145: ABC transporter permease subunit [K23056]
POR16_24150: ABC transporter permease subunit [K23057]
POR16_24135: ATP-binding cassette domain-containing protein [K23058; EC 7.4.2.1]
POR16_02705: ABC transporter substrate-binding protein [K01999]
POR16_06145: high-affinity branched-chain amino acid ABC transporter substrate-binding protein [K01999]
POR16_02710: branched-chain amino acid ABC transporter permease LivH [K01997]
livH (POR16_06140): high-affinity branched-chain amino acid ABC transporter permease LivH [K01997]
livM (POR16_02715): high-affinity branched-chain amino acid ABC transporter permease LivM [K01998]
livM (POR16_06135): high-affinity branched-chain amino acid ABC transporter permease LivM [K01998]
POR16_02720: ATP-binding cassette domain-containing protein [K01995]
livG (POR16_06130): high-affinity branched-chain amino acid ABC transporter ATP-binding protein LivG [K01995]
POR16_02725: ATP-binding cassette domain-containing protein [K01996]
POR16_06125: ATP-binding cassette domain-containing protein [K01996]
POR16_01080: methionine ABC transporter substrate-binding protein [K02073]
POR16_01310: methionine ABC transporter substrate-binding protein [K02073]
POR16_01445: MetQ/NlpA family ABC transporter substrate-binding protein [K02073]
metI (POR16_01075): methionine ABC transporter permease MetI [K02072]
metI (POR16_01435): methionine ABC transporter permease MetI [K02072]
POR16_01070: ATP-binding cassette domain-containing protein [K02071]
POR16_01440: ATP-binding cassette domain-containing protein [K02071]
urtA (POR16_02880): urea ABC transporter substrate-binding protein [K11959]
urtB (POR16_02875): urea ABC transporter permease subunit UrtB [K11960]
urtC (POR16_02870): urea ABC transporter permease subunit UrtC [K11961]
urtD (POR16_02865): urea ABC transporter ATP-binding protein UrtD [K11962]
urtE (POR16_02860): urea ABC transporter ATP-binding subunit UrtE [K11963]
POR16_00135: ABC transporter substrate-binding protein [K12368]
POR16_04095: ABC transporter substrate-binding protein [K12368]
POR16_04105: ABC transporter substrate-binding protein [K12368]
POR16_04110: ABC transporter substrate-binding protein [K12368]
POR16_04115: ABC transporter substrate-binding protein [K12368]
POR16_04090: ABC transporter permease subunit [K12369]
POR16_04085: ABC transporter permease subunit [K12370]
POR16_04080: ATP-binding cassette domain-containing protein [K12371]
POR16_04075: dipeptide ABC transporter ATP-binding protein [K12372]
POR16_00620: ABC transporter substrate-binding protein [K13893]

## Compounds on the reference map, across all species
Orthophosphate; L-Glutamate; D-Glucose; Heme; Manganese; Glycine; Zinc cation; L-Alanine; L-Lysine; L-Aspartate; Glutathione; Sulfate; L-Arginine; L-Glutamine; L-Serine; Copper; L-Ornithine; L-Phenylalanine; Urea; Nitrite; Sucrose; sn-Glycerol 3-phosphate; D-Fructose; Oligopeptide; Dipeptide; Choline; Glycerol; Biotin; D-Ribose; L-Leucine; Putrescine; L-Histidine; myo-Inositol; N-Acetyl-D-glucosamine; L-Proline; L-Amino acid; D-Mannose; Cobalt ion; D-Xylose; L-Valine; Cellobiose; L-Threonine; Maltose; Adenosine; Lactose; Nitrate; Taurine; Riboflavin; L-Arabinose; HCO3-; Nickel; Inosine; Uridine; Spermidine; Thiosulfate; Deoxyguanosine; D-Galacturonate; Lipopolysaccharide; Thiamine; Xylitol; Guanosine; Mannitol; L-Isoleucine; 5-Aminolevulinate; Pectate; Cytidine; Carnitine; L-Cystine; Raffinose; Erythritol; Deoxyuridine; Deoxyadenosine; Betaine; D-Sorbitol; D-Methionine; Phospholipid; Deoxycytidine; Choline sulfate; Cyclomaltodextrin; alpha,alpha-Trehalose; Orthophosphoric monoester; Hydroxyproline; Inositol 1-phosphate; 4-Trimethylammoniobutanoate; 4-Amino-5-hydroxymethyl-2-methylpyrimidine; Sodium cation; Cyanate; D-Allose; Phthalate; Xylobiose; Bacitracin; Chitobiose; Nopaline; D-Rhamnose; Xanthosine; Lipoprotein; Maltotriose; Maltodextrin; Oleandomycin; Isomaltotriose; Digalacturonate; 2-Aminoethylphosphonate; Galactose oligosaccharide; Methyl beta-D-galactoside; (E)-4-(Trimethylammonio)but-2-enoate; Octopine; Ciprofloxacin; Melibiose; Deoxyinosine; Vitamin B12; Fe(III)hydroxamate; Fe(III)dicitrate; Fe-enterobactin; Molybdate; Norfloxacin; Capsular polysaccharide; Lipo-oligosaccharide; Teichoic acid; Hemine; Sparfloxacin; Moxifloxacin; Polymyxin B; Colistin sulfate; Fe2+; Fe3+; Alkanesulfonate; Coelichelin; AI-2; Mannopine; Nickel(2+); N-Formyl-4-amino-5-aminomethyl-2-methylpyrimidine; alpha-1,5-L-Arabinobiose; alpha-1,5-L-Arabinotriose; alpha-1,5-L-Arabinotetraose; Aldotetraouronic acid; Tungstate; D-Galactofuranose; S-Methyl-L-cysteine; Maltotetraose
